MapMan bin: Cytoskeleton organisation > actin and tubulin folding > CCT chaperonin folding complex > subunit zeta (CCT6)
Species: Olea europaea
Database: MapMan bin assignment (PLAZA 5.0)
Identifier: 20.3.1.6
Parent bin: Cytoskeleton organisation > actin and tubulin folding > CCT chaperonin folding complex

Genes assigned to this bin (3):
- Oeu030779.1
- Oeu052986.1
- Oeu052987.1
